Ap2s1
Organism: Rattus norvegicus (translated from human by orthology)
Identifier: A0A8I6AKF9

Regulation collected from pathway and interaction resources:
1. Signalling regulators without a cited paper, each activates Ap2s1: Ppp2ca, Ppp2cal1, Ppp2r1a [Wang]
2. E2f4 regulates transcription of Ap2s1 [HTRIdb; PMID 17531812]
3. Binding partners, no direction known: Aagab [HINT, HuRI, IntAct; PMID 33961781, 35271311, 25416956, 29892012, 32296183]; Ap2a1 [HINT, HPRD, NetPath, SPIKE, Wang; PMID 31353312, 33961781, 35271311, 7593184, 12577067, 16189514]; Ap2a2 [HINT, Wang; PMID 33961781, 35271311]; Ap2b1 [HINT, HPRD, NetPath, SPIKE; PMID 12086608, 32719457, 33961781, 35271311, 12577067, 16189514]; Ap2m1 [HINT, SPIKE; PMID 32719457, 33961781, 35271311, 16713569]; Clta [CA1, Cui2007, Wang; PMID 1902233, 2912448, 7559550]; Egfr [NetPath, Wang; PMID 12577067]; Gria1 [CA1, Cui2007, Wang; PMID 12441055]; L1cam [CA1, Cui2007, Wang; PMID 12070130]; Syt1 [CA1, Cui2007, Wang; PMID 8087843]